Organism: Methanosarcina vacuolata Z-761. Proteins placed by automatic annotation (unreviewed entries).

Member. Genes: MSVAZ_2977 (A0A0E3LI18)
  C-terminal L-cysteinyl-[HypE protein] + carbamoyl phosphate + ATP + H2O = C-terminal S-carboxamide-L-cysteinyl-[HypE protein] + AMP + phosphate + diphosphate + H(+) [RHEA:55636]

Pathway: [NiFe] hydrogenase maturation (protein modification) in Methanosarcina vacuolata Z-761.
